Organism: Miscanthus sinensis
Source: MapMan bin assignment (PLAZA 5.0)

Genes assigned to this bin (2):
- Misin16G086800
- Misin17G090000

MapMan bin: Protein modification > phosphorylation > protein serine/threonine phosphatase superfamily > PPP Fe-Zn-dependent phosphatase families > PP5-class phosphatase
Identifier: 18.4.25.1.4
Parent bin: Protein modification > phosphorylation > protein serine/threonine phosphatase superfamily > PPP Fe-Zn-dependent phosphatase families
